MapMan bin: Photosynthesis > photophosphorylation > cytochrome b6/f complex > assembly > CCB cytochrome b6 maturation system (system IV) > assembly factor (CCB3)
Species: Amborella trichopoda
Database: MapMan bin assignment (PLAZA 5.0)
Identifier: 1.1.2.9.1.3
Parent bin: Photosynthesis > photophosphorylation > cytochrome b6/f complex > assembly > CCB cytochrome b6 maturation system (system IV)

Genes assigned to this bin (1):
- ATR0618G369
